Caffeine metabolism - Semicossyphus pulcher (California sheephead)
KEGG pathway spul00232
Organism: Semicossyphus pulcher (California sheephead) (Eukaryotes > Animals > Fishes > other Teleostei)
Derived from the reference map by orthology, which does not show that the pathway is active here.
Class: Metabolism > Biosynthesis of other secondary metabolites

## Reactions
1-Methylxanthine => 1-Methyluric acid. 1-Methylxanthine + H2O + Oxygen <=> 1-Methyluric acid + Hydrogen peroxide (R07942, EC 1.17.3.2). Catalysed by xanthine dehydrogenase/oxidase: xdh (138603399).
1,3,7-Trimethyluric acid => 3,6,8-Trimethylallantoin. 1,3,7-Trimethyluric acid + Oxygen + 2 H2O <=> 3,6,8-Trimethylallantoin + CO2 + Hydrogen peroxide (R07981, EC 1.7.3.3). Catalysed by urate oxidase: uox (138607870).
1,7-Dimethylxanthine => 1,7-Dimethyluric acid. 1,7-Dimethylxanthine + Oxygen + H2O <=> 1,7-Dimethyluric acid + Hydrogen peroxide (R07977, EC 1.17.3.2). Catalysed by xanthine dehydrogenase/oxidase: xdh.
Theobromine => 3,7-Dimethyluric acid. Theobromine + H2O + Oxygen <=> 3,7-Dimethyluric acid + Hydrogen peroxide (R07978, EC 1.17.3.2). Catalysed by xanthine dehydrogenase/oxidase: xdh.
7-Methylxanthine => 7-Methyluric acid. 7-Methylxanthine + Oxygen + H2O <=> 7-Methyluric acid + Hydrogen peroxide (R07979, EC 1.17.3.2). Catalysed by xanthine dehydrogenase/oxidase: xdh.
